A KEGG organism pathway
Organism: Weissella coleopterorum (Prokaryotes > Bacteria > Bacilli > Weissella)
Genes are placed on KEGG's reference pathway by orthology. The organism may not use every step.

Reaction sequence 1
Step 1: Glycerone phosphate <=> D-Glyceraldehyde 3-phosphate. D-Glyceraldehyde 3-phosphate <=> Glycerone phosphate (R01015, EC 5.3.1.1). Catalysed by triosephosphate isomerase (TIM): G7084_06735.
Step 2: D-Glyceraldehyde 3-phosphate <=> 3-Phospho-D-glyceroyl phosphate. D-Glyceraldehyde 3-phosphate + Orthophosphate + NAD+ <=> 3-Phospho-D-glyceroyl phosphate + NADH + H+ (R01061, EC 1.2.1.12). Catalysed by glyceraldehyde 3-phosphate dehydrogenase (phosphorylating): gap (G7084_06695).
Step 3: 3-Phospho-D-glyceroyl phosphate <=> 3-Phospho-D-glycerate. ATP + 3-Phospho-D-glycerate <=> ADP + 3-Phospho-D-glyceroyl phosphate (R01512, EC 2.7.2.3). Catalysed by phosphoglycerate kinase: G7084_06690.
Step 4: 3-Phospho-D-glycerate <=> 2-Phospho-D-glycerate. 2-Phospho-D-glycerate <=> 3-Phospho-D-glycerate (R01518, EC 5.4.2.11). Catalysed by 2,3-bisphosphoglycerate-dependent phosphoglycerate mutase: gpmA (G7084_02410).
Step 5: 2-Phospho-D-glycerate <=> Phosphoenolpyruvate. 2-Phospho-D-glycerate <=> Phosphoenolpyruvate + H2O (R00658, EC 4.2.1.11). Catalysed by enolase 1/2/3: eno (G7084_06730).
Step 6: Phosphoenolpyruvate => Pyruvate. ATP + Pyruvate <=> ADP + Phosphoenolpyruvate (R00200, EC 2.7.1.40). Catalysed by pyruvate kinase: pyk (G7084_03060).

Reaction sequence 2 (genes listed for only part of it)
Step 1: alpha-D-Glucose => alpha-D-Glucose 6-phosphate. ATP + alpha-D-Glucose <=> ADP + alpha-D-Glucose 6-phosphate (R01786, EC 2.7.1.2). Catalysed by glucokinase: G7084_07335.
Step 2: alpha-D-Glucose 6-phosphate <=> D-Fructose 6-phosphate (R13199, EC 5.3.1.9). Catalysed by glucose-6-phosphate isomerase: G7084_06870.
Step 3: D-Fructose 6-phosphate => D-Fructose 1,6-bisphosphate. Reaction R00756 or R05805. No gene is listed for this step.
Step 4: D-Fructose 1,6-bisphosphate <=> Glycerone phosphate + D-Glyceraldehyde 3-phosphate (R01068, EC 4.1.2.13). Catalysed by fructose-bisphosphate aldolase, class II: fba (G7084_04955).
Step 5: Glycerone phosphate <=> D-Glyceraldehyde 3-phosphate. Reaction R01015 (G7084_06735), as in step 1 of reaction sequence 1.
Step 6: D-Glyceraldehyde 3-phosphate <=> 3-Phospho-D-glyceroyl phosphate. Reaction R01061 (gap), as in step 2 of reaction sequence 1.
Step 7: 3-Phospho-D-glyceroyl phosphate <=> 3-Phospho-D-glycerate. Reaction R01512 (G7084_06690), as in step 3 of reaction sequence 1.
Step 8: 3-Phospho-D-glycerate <=> 2-Phospho-D-glycerate. Reaction R01518 (gpmA), as in step 4 of reaction sequence 1.
Step 9: 2-Phospho-D-glycerate <=> Phosphoenolpyruvate. Reaction R00658 (eno), as in step 5 of reaction sequence 1.
Step 10: Phosphoenolpyruvate => Pyruvate. Reaction R00200 (pyk), as in step 6 of reaction sequence 1.

Further reactions
  Pyruvate + Thiamin diphosphate => 2-(alpha-Hydroxyethyl)thiamine diphosphate. Pyruvate + Thiamin diphosphate <=> 2-(alpha-Hydroxyethyl)thiamine diphosphate + CO2 (R00014, EC 1.2.4.1). Catalysed by pyruvate dehydrogenase E1 component subunit alpha: G7084_05505; pyruvate dehydrogenase E1 component subunit beta: G7084_05500.
  2-(alpha-Hydroxyethyl)thiamine diphosphate + Enzyme N6-(lipoyl)lysine <=> [Dihydrolipoyllysine-residue acetyltransferase] S-acetyldihydrolipoyllysine + Thiamin diphosphate (R03270, EC 1.2.4.1). Catalysed by pyruvate dehydrogenase E1 component subunit alpha: G7084_05505; pyruvate dehydrogenase E1 component subunit beta: G7084_05500.
  Enzyme N6-(dihydrolipoyl)lysine <=> Enzyme N6-(lipoyl)lysine. Enzyme N6-(dihydrolipoyl)lysine + NAD+ <=> Enzyme N6-(lipoyl)lysine + NADH + H+ (R07618, EC 1.8.1.4). Catalysed by dihydrolipoyl dehydrogenase: lpdA (G7084_05490).
  beta-D-Glucose => beta-D-Glucose 6-phosphate. ATP + beta-D-Glucose <=> ADP + beta-D-Glucose 6-phosphate (R01600, EC 2.7.1.2). Catalysed by glucokinase: G7084_07335.
  alpha-D-Glucose 6-phosphate <=> beta-D-Glucose 6-phosphate (R02739, EC 5.3.1.9). Catalysed by glucose-6-phosphate isomerase: G7084_06870.
  alpha-D-Glucose 6-phosphate <=> beta-D-Fructose 6-phosphate (R02740, EC 5.3.1.9). Catalysed by glucose-6-phosphate isomerase: G7084_06870.
  Ethanol <=> Acetaldehyde. Ethanol + NAD+ <=> Acetaldehyde + NADH + H+ (R00754, EC 1.1.1.1). Catalysed by acetaldehyde dehydrogenase / alcohol dehydrogenase: adhE (G7084_07930).
  D-Glucose 1-phosphate <=> alpha-D-Glucose 6-phosphate (R00959, EC 5.4.2.2). Catalysed by phosphoglucomutase: G7084_04585.

The pathway described above: Glycolysis / Gluconeogenesis - Weissella coleopterorum
KEGG pathway wco00010
Class: Metabolism > Carbohydrate metabolism

Modules complete in this genome
  Glycolysis, core module involving three-carbon compounds (M00002)
